Organism: Tumebacillus avium AR23208, genome GCF_002162355.1 (Bacilli); 3 of 6 orthologous groups of one pathway present.

- PpsA, Phosphoenolpyruvate synthase/pyruvate phosphate dikinase (COG0574; EC 2.7.9.1;EC 2.7.9.2): CBW65_RS04230 (WP_087455750.1, 292 aa), CBW65_RS04235 (WP_157721763.1, 537 aa), CBW65_RS14315 (WP_157721951.1, 481 aa)
  pyruvate + phosphate + ATP = phosphoenolpyruvate + AMP + diphosphate + H(+); pyruvate + ATP + H2O = phosphoenolpyruvate + AMP + phosphate + 2 H(+)
- PckA, Phosphoenolpyruvate carboxykinase, ATP-dependent (COG1866; EC 4.1.1.49): CBW65_RS14485 (WP_087457441.1, 527 aa)
  oxaloacetate + ATP = phosphoenolpyruvate + ADP + CO2
- SuhB, Archaeal fructose-1,6-bisphosphatase (COG0483; EC 3.1.3.11): CBW65_RS11705 (WP_087456976.1, 267 aa)
  beta-D-fructose 1,6-bisphosphate + H2O = beta-D-fructose 6-phosphate + phosphate
Not found in this genome: PckG (COG1274), Fbp (COG0158), FbpC (COG3855)

Pathway or system: Gluconeogenesis.
